AGORA2 Neisseria flavescens NRL30031 H210: Citric acid cycle
Organism: Neisseria flavescens NRL30031 H210
19 reactions and 21 genes.
Reactions are grouped by the subsystem they have in other AGORA2 strains.

reaction | equation | compartment | EC | gene rule | PMID
ACONTa: aconitase (half-reaction A, Citrate hydro-lyase) | Citrate <=> cis-Aconitate + H2O | cytoplasm | 4.2.1.3 | NEIFLAOT_RS03475 or (unknown gene and NEIFLAOT_RS03475) | -
ACONTb: aconitase (half-reaction B, Isocitrate hydro-lyase) | cis-Aconitate + H2O <=> Isocitrate | cytoplasm | 4.2.1.3 | NEIFLAOT_RS03475 or (unknown gene and NEIFLAOT_RS03475) | -
ICDHy: Isocitrate Dehydrogenase (NADP) | Isocitrate + NADP+ => 2-Oxoglutarate + CO2 + NADPH | cytoplasm | 1.1.1.42 | 546264.5.1085_10.peg or 546264.5.1085_10.peg | -
r0163c: 2-oxoglutarate dehydrogenase | 2-Oxoglutarate + H+ + Thiamine diphosphate => 3-Carboxy-1-hydroxypropyl-ThPP + CO2 | cytoplasm | 1.2.4.2 | 546264.5.104_13.peg or 546264.5.105_12.peg or 546264.5.106_11.peg | -
3CARLPDH: 3-Carboxy-1-hydroxypropyl-ThPP:lipoamide | 3-Carboxy-1-hydroxypropyl-ThPP + lipoamide <=> S-Succinyldihydrolipoamide + Thiamine diphosphate | cytoplasm | 1.2.4.2 | 546264.5.104_13.peg or 546264.5.105_12.peg or 546264.5.106_11.peg | -
OAASr: Oxaloacetate synthase, reversible | Citrate + CoA + H+ <=> Acetyl-CoA + H2O + Oxaloacetate | cytoplasm | 2.3.3.1, 2.3.3.3, 4.1.3.7 | 546264.5.107.peg | -
MDH: Malate Dehydrogenase | L-malate + NAD+ <=> H+ + NADH + Oxaloacetate | cytoplasm | 1.1.1.299, 1.1.1.37 | 546264.5.1280_38.peg | -
OAACLi: ITP oxaloacetate carboxy lyase adding ITP phosphoenolpyruvate forming, irreversible | ITP(3-) + Oxaloacetate => CO2 + IDP(3-) + Phosphoenolpyruvate | cytoplasm | - | NEIFLAOT_RS01600 | -
SUCD4: succinate dehyrdogenase | FADH2 + Ubiquinone-8 <=> FAD + Ubiquinol-8 | cytoplasm | 1.3.99.1 | (NEIFLAOT_RS00500 and (sdhA [WP_003678835.1] or NEIFLAOT_RS00505)) or NEIFLAOT_RS00515 or NEIFLAOT_RS00510 | -
FRD7: fumarate reductase | Fumarate + Ubiquinol-8 => Ubiquinone-8 + Succinate | cytoplasm | 1.3.99.1 | - | -
SUCD1i: succinate dehydrogenase | FAD + Succinate => FADH2 + Fumarate | cytoplasm | - | NEIFLAOT_RS00515 or NEIFLAOT_RS00510 or (unknown gene and (NEIFLAOT_RS00505 or sdhA [WP_003678835.1]) and NEIFLAOT_RS00500) | -
FUM: Fumarase | Fumarate + H2O <=> L-malate | cytoplasm | 4.2.1.2 | 546264.5.1215_34.peg or 546264.5.744_36.peg | -
MALFADOi: (S)-Malate:FAD oxidoreductase, irreversible | FAD + L-malate => FADH2 + Oxaloacetate | cytoplasm | - | NEIFLAOT_RS08005 | -
MDH2: Malate dehydrogenase (ubiquinone 8 as acceptor) | L-malate + Ubiquinone-8 => Oxaloacetate + Ubiquinol-8 | cytoplasm | 1.1.5.4 | 546264.5.1627_40.peg | -
MDH3: Malate dehydrogenase (menaquinone 8 as acceptor) | L-malate + Menaquinone 8 => Menaquinol 8 + Oxaloacetate | cytoplasm | 1.1.5.4 | 546264.5.1627_40.peg | -
SUCDi: succinate dehydrogenase (irreversible) | Ubiquinone-8 + Succinate => Fumarate + Ubiquinol-8 | cytoplasm | 1.3.5.2 | 546264.5.111_33.peg or 546264.5.112_29.peg | -
SUCDimq: succinate dehydrogenase (irreversible) (menaquinone8) | Menaquinone 8 + Succinate => Fumarate + Menaquinol 8 | cytoplasm | - | 546264.5.111_33.peg or 546264.5.112_29.peg | -
SUCOAS: succinyl-CoA synthetase (ADP-forming) | ATP + CoA + Succinate <=> ADP + phosphate + Succinyl-CoA | cytoplasm | 6.2.1.5 | 546264.5.101_20.peg or 546264.5.102_21.peg | -
r0556ci: succinyl-CoA:enzyme N6-(dihydrolipoyl)lysine S-succinyltransferase, irreversible | dihydrolipoamide + Succinyl-CoA => S-Succinyldihydrolipoamide + CoA | cytoplasm | - | 546264.5.104_13.peg or 546264.5.105_12.peg or 546264.5.106_11.peg | -